Pyridoxal phosphate biosynthesis in Desulfurobacterium thermolithotrophum DSM 11699

Genome GCF_000191045.1 (Aquificota); 3 of 8 orthologous groups present.

- dxs, Deoxyxylulose-5-phosphate synthase (COG1154; EC 2.2.1.7): DESTER_RS00035 (WP_013637628.1, 619 aa)
  D-glyceraldehyde 3-phosphate + pyruvate + H(+) = 1-deoxy-D-xylulose 5-phosphate + CO2
- pdxA, 4-hydroxy-L-threonine phosphate dehydrogenase PdxA (COG1995; EC 1.1.1.262): DESTER_RS08125 (WP_244829585.1, 297 aa)
  4-(phosphooxy)-L-threonine + NAD(+) = 3-amino-2-oxopropyl phosphate + CO2 + NADH
- pdxJ, Pyridoxine 5'-phosphate synthase PdxJ (COG0854; EC 2.6.99.2): DESTER_RS04690 (WP_013638507.1, 244 aa)
  3-amino-2-oxopropyl phosphate + 1-deoxy-D-xylulose 5-phosphate = pyridoxine 5'-phosphate + phosphate + 2 H2O + H(+)
Not found in this genome: PdxB (COG1052), pdxK (COG2240), pdxH (COG0259), SNZ1 (COG0214), SNZ2 (COG0311)
